CRISPR-Cas system in Saccharibacillus brassicae ATSA2

Genome GCF_006542275.1 (Bacilli); 8 of 46 orthologous groups present.

- Cas3, CRISPR-Cas type I system-associated endonuclease/helicase Cas3 (COG1203): FFV09_RS01710 (WP_141446079.1, 806 aa)
- Cas2, CRISPR/Cas system-associated endoribonuclease Cas2 (COG1343): FFV09_RS01680 (WP_141446073.1, 96 aa)
- Cas4, CRISPR/Cas system-associated exonuclease Cas4, RecB family (COG1468): FFV09_RS01690 (WP_246098446.1, 216 aa)
- Cas1, CRISPR-Cas system-associated integrase Cas1 (COG1518): FFV09_RS01685 (WP_141446074.1, 345 aa)
- Cas5, CRISPR/Cas system-associated protein Cas5, RAMP superfamily (COG1688): FFV09_RS01705 (WP_141446078.1, 223 aa)
- Csa3, CRISPR-associated protein Csa3, CARF domain (COG3415): FFV09_RS12370 (WP_141448110.1, 77 aa)
- Cas7, CRISPR-Cas system type I effector complex subunit Cas7,  RAMP superfamily (COG3649): FFV09_RS01695 (WP_141446076.1, 303 aa)
- Cas8c, CRISPR-Cas system type I-C effector complex large subunit Cas8c (COG5941): FFV09_RS01700 (WP_141446077.1, 669 aa)
Not found in this genome: Csm5 (COG1332), Cmr4 (COG1336), Csm3 (COG1337), Cas10 (COG1353), Cmr1 (COG1367), Csm2 (COG1421), Csx1 (COG1517), Csm4 (COG1567), Cas6 (COG1583), Cmr6 (COG1604), Cmr3 (COG1769), Cas7 (COG1857), Cas3 (COG2254), Cmr5 (COG3337), Cas9 (COG3513), Csm6 (COG4006), Cas4 (COG4343), Cas6a (COG5551), Cas10d (COG5930), Cas12a (COG5931), Cas3f (COG5932), Cas5f (COG5933), Cas6e (COG5934), Cas6f (COG5935), Cas7f (COG5936), Cas8a4 (COG5937), Cas8b1 (COG5938), Cas8b2 (COG5939), Cas8b3 (COG5940), Cas8e (COG5942), Cas8f (COG5943), Cas8g1 (COG5944), Csb1gr7 (COG5945), Csb5gr5 (COG5946), Csc1gr5 (COG5947), Csc2gr7 (COG5948), Cse2gr11 (COG5949), Csx10gr5 (COG5950)
